Gut microbiome atlas model msp_0918, a genome-scale metabolic model of unclassified Prevotella (metagenomic species pangenome msp_0918): subsystems with one or two reactions
The model file names no subsystems; reactions are grouped by the subsystem or pathway that their identifiers have in BiGG, VMH, KEGG or MetaCyc, so a group may be only a fragment of its pathway.

(aminomethyl)phosphonate degradation
1. Pyrophosphate phosphohydrolase, EC 3.6.1.1
   H2O + PPi => 2 Phosphate + 2 H+  (cytosol)

pyruvate fermentation to acetate and lactate I
1. pyruvate:NAD+ 2-oxidoreductase (CoA-acetylating), EC 1.2.4.1, 1.8.1.4, 2.3.1.12, 1.2.1.51
   NAD + CoA + Pyruvate => NADH + CO2 + Acetyl-CoA  (cytosol)

superoxide radicals degradation
1. Superoxide:superoxide oxidoreductase, EC 1.15.1.1
   2 O2- => O2 + H2O2  (cytosol)

glucose and glucose-1-phosphate degradation
1. D-Glucose-1-phosphate phosphohydrolase, EC 3.1.3.10
   H2O + Glucose-1-phosphate => Phosphate + D-Glucose + H+  (cytosol)

Carbon fixation pathways in prokaryotes
1. (3S)-Citryl-CoA oxaloacetate-lyase, EC 4.1.3.34
   Acetyl-CoA + Oxaloacetate => (3S)-Citryl-CoA  (cytosol)

D-Alanine metabolism
1. L-Alanine racemase, EC 5.1.1.1
   L-Alanine <=> D-Alanine  (cytosol)
2. D-AlanineD-Alanine ligase (ADP-forming), EC 6.3.2.4
   ATP + 2 D-Alanine => ADP + Phosphate + H+ + Ala-Ala  (cytosol)

Synthesis and degradation of ketone bodies
1. (S)-3-Hydroxy-3-methylglutaryl-CoA acetoacetate-lyase, EC 4.1.3.4
   HMG-CoA <=> Acetyl-CoA + Acetoacetate  (cytosol)
2. Succinyl-CoA:3-oxo-acid CoA-transferase, EC 2.8.3.5
   Succinyl-CoA + Acetoacetate <=> Succinate + Acetoacetyl-CoA  (cytosol)

superpathway of chorismate metabolism
1. GTP 7,8-8,9-dihydrolase, EC 3.5.4.16
   H2O + GTP => Formate + H+ + 7,8-Dihydroneopterin 3'-triphosphate  (cytosol)

S-methyl-5-thio-alpha-D-ribose 1-phosphate degradation II
1. O-Acetyl-L-homoserine acetate-lyase (adding methanethiol), EC 2.5.1.49, 4.2.99.10
   MTTL + O-Acetyl-L-homoserine => Acetate + L-Methionine + H+  (cytosol)

sorbitol biosynthesis II
1. D-Glucose:D-fructose oxidoreductase, EC 1.1.99.28
   D-Glucose + D-Fructose => Gluconolactone + Sorbitol  (cytosol)

choline-O-sulfate degradation
1. Choline sulfate sulfohydrolase, EC 3.1.6.6
   H2O + Choline sulfate => Sulfate + H+ + Choline  (cytosol)

Carbon fixation in photosynthetic organisms
1. D-Fructose 6-phosphate:D-glyceraldehyde-3-phosphate glycolaldehyde, EC 2.2.1.1
   D-fructose-6-phosphate + Glyceraldehyde3-phosphate <=> D-Xylulose5-phosphate + D-Erythrose4-phosphate  (cytosol)
2. Sedoheptulose 1,7-bisphosphate D-glyceraldehyde-3-phosphate-lyase, EC 4.1.2.13
   Sedoheptulose 1,7-bisphosphate <=> Glycerone-phosphate + D-Erythrose4-phosphate  (cytosol)

Tyrosine metabolism
1. 3-Fumarylpyruvate acylhydrolase, EC 3.7.1.5
   H2O + 3-Fumarylpyruvate => Pyruvate + H+ + Fumarate  (cytosol)
2. 3,4-Dihydroxyphenylethyleneglycol:NAD+ oxidoreductase, EC 1.1.1.1
   NADH + H+ + 3,4-Dihydroxymandelaldehyde => NAD + 3,4-Dihydroxyphenylethyleneglycol  (cytosol)

succinoglycan biosynthesis
1. UDP galactose:undecaprenyl-phosphate galactose phosphotransferase, EC 2.7.8.6
   UDP-galactose + Undecaprenylphosphate <=> UMP + alpha-D-Galactosyl-diphosphoundecaprenol  (cytosol)

L-idonate degradation
1. D-Gluconate:NAD+ 5-oxidoreductase, EC 1.1.1.69
   NADH + H+ + 5-Dehydrogluconate => NAD + GLCN  (cytosol)
2. D-Gluconate:NADP+ 5-oxidoreductase, EC 1.1.1.69
   NADPH + H+ + 5-Dehydrogluconate => NADP + GLCN  (cytosol)

sedoheptulose bisphosphate bypass
1. ATP:Sedoheptulose 7-phosphate 1-phosphotransferase, EC 2.7.1.11
   ATP + Sedoheptulose7-phosphate => ADP + Sedoheptulose 1,7-bisphosphate  (cytosol)

Retinol metabolism
1. Retinol:NAD+ oxidoreductase, EC 1.1.1.105, 1.1.1.1
   NADH + H+ + Retinal => NAD + Retinol  (cytosol)
2. retinol: NADP+ oxidoreductase, EC 1.1.1.-, 1.1.1.300
   NADPH + H+ + Retinal => NADP + Retinol  (cytosol)

L-lysine biosynthesis I
1. L-Aspartate-4-semialdehyde hydro-lyase (adding pyruvate and, EC 4.2.1.52
   Pyruvate + L-Aspartate4-semialdehyde => 2 H2O + H+ + Dihydrodipicolinate  (cytosol)

Cyanoamino acid metabolism
1. amygdalin beta-glucosidase, EC 3.2.1.117
   H2O + (R)-Amygdalin => D-Glucose + (R)-Prunasin  (cytosol)
2. (R)-Prunasin beta-D-glucohydrolase, EC 3.2.1.118
   H2O + (R)-Prunasin => D-Glucose + Mandelonitrile  (cytosol)

Ascorbate and aldarate metabolism
1. D-Glucuronolactone:NAD+ oxidoreductase, EC 1.2.1.3
   2 H2O + NAD + Glucurone => NADH + 3 H+ + D-Glucarate  (cytosol)
2. rxn07489, EC 3.1.3.-
   H2O + L-Galactose 1-phosphate => Phosphate + H+ + L-Galactose  (cytosol)

methylglyoxal degradation VI
1. (R)-Propane-1,2-diol:NAD+ oxidoreductase, EC 1.1.1.77
   NADH + H+ + D-Lactaldehyde => NAD + (R)-1,2-Propanediol  (cytosol)

superpathway of seleno-compound metabolism
1. O3-Acetyl-L-serine acetate-lyase (adding hydrogen sulfide), EC 2.5.1.47
   O-Acetyl-L-serine + Selenide <=> Acetate + H+ + Selenocysteine  (cytosol)

D-Arginine and D-ornithine metabolism
1. D-threo-2,4-diaminopentanoate:NADP+ oxidoreductase(phosphorylating), EC 1.2.1.12, 1.4.1.12
   H2O + NADP + 2,4-Diaminopentanoate <=> NADPH + NH3 + H+ + 2-Amino-4-oxopentanoate  (cytosol)

enterobacterial common antigen biosynthesis
1. dTDP-4-amino-4,6-dideoxy-D-galactose:2-oxoglutarate aminotransferase, EC 2.6.1.59, 2.6.1.33
   2-Oxoglutarate + dTDP-4-amino-4,6-dideoxy-D-galactose => L-Glutamate + dTDP-4-oxo-6-deoxy-D-glucose  (cytosol)

lactose degradation II
1. 3-Ketolactose galactohydrolase, EC 3.2.1.23
   H2O + 3-Ketolactose => beta-D-Glucose + 3-Keto-beta-D-galactose  (cytosol)

Phenylpropanoid biosynthesis
1. beta-D-Glucosyl-2-coumarinate glucohydrolase, EC 3.2.1.21
   H2O + beta-D-Glucosyl-2-coumarinate => D-Glucose + 2-Coumarinate  (cytosol)
2. S-adenosyl-L-methionine:caffeoyl-CoA 3-O-methyltransferase, EC 2.1.1.104
   S-Adenosyl-L-methionine + 5-Hydroxyferuloyl-CoA <=> S-Adenosyl-homocysteine + H+ + Sinapoyl-CoA  (cytosol)

galactitol degradation
1. galactitol-1-phosphate:NAD+ oxidoreductase, EC 1.1.1.251
   NAD + Galactitol 1-phosphate <=> NADH + H+ + L-Tagatose 6-phosphate  (cytosol)

Polycyclic aromatic hydrocarbon degradation
1. cis-4,5-dihydroxycyclohexa-1(6),2-diene-1,2-dicarboxylate:NAD+, EC 1.3.1.64
   NAD + Phthalate-4,5-cis-dihydrodiol => NADH + H+ + 4,5-Dihydroxyphthalate  (cytosol)

Chlorocyclohexane and chlorobenzene degradation
1. Chloroacetic acid halidohydrolase, EC 3.8.1.2, 3.8.1.3
   H2O + Chloroacetic acid <=> H+ + Cl- + Glycolate  (cytosol)

Butirosin and neomycin biosynthesis
1. FMNH2:NAD+ oxidoreductase, EC 1.5.1.29
   NADH + FMN + H+ => NAD + FMNH2  (cytosol)
2. FMNH2:NADP+ oxidoreductase, EC 1.5.1.29
   NADPH + FMN + H+ => NADP + FMNH2  (cytosol)

Limonene and pinene degradation
1. Aldehyde:NAD+ oxidoreductase, EC 1.2.1.3
   H2O + NAD + Perillaldehyde => NADH + 2 H+ + Perillic acid  (cytosol)

Biosynthesis of ansamycins
1. sedoheptulose-7-phosphate:D-glyceraldehyde-3-phosphate, EC 2.2.1.1
   ribose-5-phosphate + Aminofructose 6-phosphate => Sedoheptulose7-phosphate + Iminoerythrose 4-phosphate  (cytosol)

Biosynthesis of vancomycin group antibiotics
1. rxn04480
   H+ + Pyridoxamine phosphate + dTDP 1-ester with (6R)-5,6-dihydro-4-hydroxy-6-methyl-5-oxo-2H-pyran <=> Pyridoxal phosphate + dTDP-3-amino-2,3,6-trideoxy-D-threo-hexopyranos-4-ulose  (cytosol)
2. rxn04482
   FMN + (S)-4-Hydroxymandelate => FMNH2 + 4-Hydroxybenzoylformate  (cytosol)

Naphthalene degradation
1. alcohol:NAD+ oxidoreductase, EC 1.1.1.1
   NADH + H+ + 1-Naphthaldehyde => NAD + 1-Naphthalenemethanol  (cytosol)
2. alcohol:NAD+ oxidoreductase, EC 1.1.1.1
   NADH + H+ + 2-Naphthaldehyde => NAD + (2-Naphthyl)methanol  (cytosol)

Metabolism of xenobiotics by cytochrome P450
1. 1,2-Dihydronaphthalene-1,2-diol dehydrogenase, EC 1.3.1.20
   NADP + 1,2-Dihydronaphthalene-1,2-diol => NADPH + H+ + 1,2-Naphthalenediol  (cytosol)
2. Trichloroethanol:NAD+ oxidoreductase, EC 1.1.1.1
   NADH + H+ + Chloral hydrate => H2O + NAD + Trichloroethanol  (cytosol)

Arachidonic acid metabolism
1. Glutathione: 5-HPETE oxidoreductase, EC 1.11.1.9
   2 GSH + 5(S)-HPETE => H2O + Oxidized glutathione + 5-HETE  (cytosol)
2. Glutathione: 15-HPETE oxidoreductase, EC 1.11.1.9
   2 GSH + 15(S)-HPETE => H2O + Oxidized glutathione + 15(S)-HETE  (cytosol)

formaldehyde oxidation II (glutathione-dependent)
1. S-(hydroxymethyl)glutathione:NADP+ oxidoreductase, EC 1.1.1.284
   NADP + S-(Hydroxymethyl)glutathione => NADPH + H+ + S-Formylglutathione  (cytosol)

tetrahydropteridine recycling
1. 5,6,7,8-tetrahydropteridine:NADH+ oxidoreductase, EC 1.5.1.34
   NAD + Tetrahydropteridine => NADH + H+ + Dihydropteridine  (cytosol)
2. 5,6,7,8-tetrahydropteridine:NADPH+ oxidoreductase, EC 1.5.1.34
   NADP + Tetrahydropteridine => NADPH + H+ + Dihydropteridine  (cytosol)

long-chain fatty acid activation
1. fatty-acid--CoA ligase (tetradecanoate), EC 6.2.1.3
   ATP + CoA + H+ + Myristic acid => PPi + AMP + Myristoyl-CoA  (cytosol)

N-Glycan biosynthesis
1. GDPmannose:dolichyl-phosphate O-beta-D-mannosyltransferase, EC 2.4.1.83
   GDP-mannose + Dolichyl phosphate <=> GDP + Dolichyl phosphate D-mannose  (cytosol)

S-adenosyl-L-methionine cycle I
1. S-(5-deoxy-D-ribos-5-yl)-L-homocysteine homocysteine-lyase, EC 4.4.1.21
   S-Ribosylhomocysteine => Homocysteine + 4-5-dihydroxy-2-3-pentanedione  (cytosol)

Fatty acid elongation
1. (3R)-3-Hydroxyacyl-CoA:NADP+ oxidoreductase, EC 1.1.1.36
   NADPH + H+ + 3-Oxoacyl-CoA => NADP + (R)-3-Hydroxyacyl-CoA  (cytosol)

Glycosphingolipid biosynthesis - ganglio series
1. N-Acetyl-D-galactosaminyl-(N-acetylneuraminyl)-D-galactosyl-D-, EC 3.2.1.52
   H2O + GM2 => N-Acetyl-D-chondrosamine + GM3  (cytosol)

UREA CYCLE
1. rxn07456, EC 6.3.5.5
   2 ATP + NH3 + H2CO3 => 2 ADP + Phosphate + H+ + Carbamoylphosphate  (cytosol)

vancomycin resistance I
1. D-Ala-D-Ala dipeptidase, EC 3.4.13.22, 3.4.17.14
   H2O + Ala-Ala <=> 2 D-Alanine  (cytosol)

Biosynthesis of unsaturated fatty acids
1. rxn07573, EC 1.1.1.-
   NADPH + H+ + 3-Oxostearoyl-CoA => NADP + 3-Hydroxystearoyl-CoA  (cytosol)

superpathway of cytosolic glycolysis (plants), pyruvate dehydrogenase and TCA cycle
1. 2-Oxogluterate dehydrogenase, EC 1.2.4.2, 1.8.1.4, 2.3.1.61
   NAD + CoA + 2-Oxoglutarate => NADH + CO2 + Succinyl-CoA  (cytosol)

superpathway of fatty acid biosynthesis II (plant)
1. enoyl-[acyl-carrier-protein] reductase (NADH) (n-C16:0), EC 1.3.1.9
   NADH + H+ + (2E)-Hexadecenoyl-[acp] => NAD + Palmitoyl-ACP  (cytosol)

palmitate biosynthesis I (animals and fungi)
1. enoyl-[acyl-carrier-protein] reductase (NADPH) (n-C16:0), EC 1.3.1.10
   NADPH + H+ + (2E)-Hexadecenoyl-[acp] => NADP + Palmitoyl-ACP  (cytosol)

superpathway of branched chain amino acid biosynthesis
1. ketol-acid reductoisomerase (2-Acetolactate), EC 1.1.1.86
   NADPH + H+ + 2-Aceto-2-hydroxybutanoate => NADP + 2,3-Dihydroxy-3-methylvalerate  (cytosol)

spermine and spermidine degradation I
1. Spermidine acetyltransferase, EC 2.3.1.57
   Acetyl-CoA + Spermidine => CoA + H+ + N1-Acetylspermidine  (cytosol)

superpathway of phospholipid biosynthesis I (bacteria)
1. stearoyl-glycerol-3-phosphate O-acyltransferase, EC 2.3.1.15
   Glycerol-3-phosphate + strcoa => CoA + 1-octadecanoyl-sn-glycerol 3-phosphate  (cytosol)

1,5-anhydrofructose degradation
1. 1,5-anhydro-D-mannitol:NADP+ oxidoreductase, EC 1.1.1.292
   NADPH + H+ + 1,5-Anhydro-D-fructose => NADP + 1,5-Anhydro-D-mannitol  (cytosol)

sulfide oxidation III (persulfide dioxygenase)
1. S-sulfanylglutathione:oxygen oxidoreductase, EC 1.13.11.18
   H2O + O2 + S-Sulfanylglutathione => GSH + Sulfite  (cytosol)

ATP biosynthesis
1. ATP synthase (four protons for one ATP) (periplasm), EC 3.6.3.14, 7.1.2.2
   ADP [cytosol] + Phosphate [cytosol] + 4 H+ [extracellularC] => H2O [cytosol] + ATP [cytosol] + 3 H+ [cytosol]

L-leucine degradation I
1. 4-Methyl-2-oxopentanoate:NAD+ oxidoreductase, EC 1.2.1.25
   ADP + Phosphate + Isovaleryl-CoA => ATP + CoA + Isovaleric acid  (cytosol)